A KEGG organism pathway
Organism: Pseudarthrobacter sulfonivorans (Prokaryotes > Bacteria > Actinomycetota > Pseudarthrobacter)
The steps and any description are KEGG's general ones. This genome's genes are matched to them by orthology.

Reactions:
  2-Hydroxy-2,4-pentadienoate => 4-Hydroxy-2-oxopentanoate. 2-Hydroxy-2,4-pentadienoate + H2O <=> 4-Hydroxy-2-oxopentanoate (R02601, EC 4.2.1.80). Catalysed by 2-keto-4-pentenoate hydratase: AU252_17315.
  4-Hydroxy-2-oxopentanoate => Pyruvate + Acetaldehyde. Acetaldehyde + Pyruvate <=> 4-Hydroxy-2-oxopentanoate (R00750, EC 4.1.3.39). Catalysed by 4-hydroxy 2-oxovalerate aldolase: AU252_17305.
  Acetaldehyde => Acetyl-CoA. Acetaldehyde + CoA + NAD+ <=> Acetyl-CoA + NADH + H+ (R00228, EC 1.2.1.10). Catalysed by acetaldehyde dehydrogenase: AU252_17310.

This pathway is Dioxin degradation - Pseudarthrobacter sulfonivorans.
KEGG pathway psul00621
Class: Metabolism > Xenobiotics biodegradation and metabolism

Dioxins and dioxin-like compounds, including PCDDs, PCDFs and PCBs, are persistent organic pollutants (POPs) that are resistant to environmental degradation. However, POPs can be degraded by certain microorganisms with acquisition of a novel set of enzymes, such as biphenyl degradation by Paraburkholderia xenovorans LB400 involving four novel enzymes encoded in operon-like structures. DDT, another POP, and carbazol are also known to be degraded in similar pathways.
